4-amino-2-methyl-5-diphosphomethylpyrimidine biosynthesis

Organism: Zea mays Oh7B
Source: MaizeGDB_E2P2_Oh7B E2P2 pathway table (computationally predicted pathway/genome database)

Reaction steps:
1. S-adenosyl-L-methionine + 5-amino-1-(5-phospho-β-D-ribosyl)imidazole => 4-amino-2-methyl-5-(phosphooxymethyl)pyrimidine + 5'-deoxyadenosine + L-methionine + formate + carbon monoxide + 3 H+ (EC 4.1.99.17; PYRIMSYN1-RXN)
   enzyme: phosphomethylpyrimidine synthase, encoded by Zm00038ab053450
2. 4-amino-2-methyl-5-(phosphooxymethyl)pyrimidine + ATP => 4-amino-2-methyl-5-(diphosphooxymethyl)pyrimidine + ADP (EC 2.7.4.7; PYRIMSYN3-RXN)
   no enzyme is linked to this step in the database

Genes (1): Zm00038ab053450

Identifier: PWY-6890
Synonyms: HMP-PP biosynthesis
Pathway class: 4-amino-2-methyl-5-diphosphomethylpyrimidine biosynthesis
Linked pathways: 5-amino-1-(5-phospho-β-D-ribosyl)imidazole -> 5-Aminoimidazole Ribonucleotide Biosynthesis; 4-amino-2-methyl-5-(diphosphooxymethyl)pyrimidine -> thiamine diphosphate biosynthesis I (E. coli); 5-amino-1-(5-phospho-β-D-ribosyl)imidazole -> 5-aminoimidazole ribonucleotide biosynthesis I -> 5-aminoimidazole ribonucleotide biosynthesis II; 4-amino-2-methyl-5-(diphosphooxymethyl)pyrimidine -> thiamine diphosphate biosynthesis I (E. coli)
Evidence in the reference record: experimental

Summary (from the reference record of this pathway):
General Background Thiamin diphosphate, also known as vitamin B1, is known to play a fundamental role in energy metabolism. It is an essential cofactor for a variety of enzymes such as transketolase, pyruvate dehydrogenase, pyruvate decarboxylase, and α-ketoglutarate dehydrogenase [PMID 15326535]. Its discovery followed from the original early research on the anti-beriberi factor found in rice bran. Beriberi, a neurological disease, was particularly prevalent in Asia, where the refining of rice resulted in the removal of the thiamin-containing husk. Thiamin is synthesized de novo by microorganisms, plants and some lower eukaryotes (e.g. Plasmodium), but not by higher eukaryotes, which must obtain it through their diet. Thiamin biosynthesis is composed of the separate formation of the pyrimidine and thiazole moieties, which are subsequently coupled to form thiamine phosphate (see for example thiamine diphosphate biosynthesis II (Bacillus)). About This Pathway This pathway describes the synthesis of the pyrimidine moiety of thiamin. Starting with 5-amino-1-(5-phospho-β-D-ribosyl)imidazole, an intermdiate in purine biosynthesis, two enzymatic steps, catalyzed by ThiC and ThiD, produce 4-amino-2-methyl-5-(diphosphomethyl)pyrimidine. The first reaction is one of the most complicated rearrangement reactions known. The ThiC enzyme belongs to the radical SAM family, all members of which utilize S-adenosyl-L-methionine (SAM) to generate an 5'-deoxyadenosyl radical that in turn serves as an oxidant for a wide variety of enzymatic reactions [PMID 18953358]. The first stage of catalysis is the reduction of SAM to produce L-methionine and a 5-deoxyadenosyl radical, which is generated at the active site. The radical reacts directly with the substrate to catalyze a complex rearrangement reaction that includes two iterative hydrogen atom abstractions (which necessitates the regeneration of the radical following the first abstraction). C1' and C3' of the substrate, which are not inorporated into the product, are converted to formate and carbon monoxide, respectively [PMID 20886485]. The second enzyme, ThiD, is a simple kinase. It is a bifunctional enzyme, and can also phosphorylate 4-amino-2-methyl-5-pyrimidinemethanol, as a part of a thiamin salvage pathway (see thiamine salvage II) [PMID 14973012].
